A KEGG organism pathway
Organism: Lactococcus lactis subsp. lactis NCDO 2118 (Prokaryotes > Bacteria > Bacilli > Lactococcus)
The steps and any description are KEGG's general ones. This genome's genes are matched to them by orthology.

## Genes
lacZ (NCDO2118_2088): Beta-galactosidase [K01190; EC 3.2.1.23]
lnbA (NCDO2118_1508): Lacto-N-biosidase [K12373; EC 3.2.1.52]
ypdB (NCDO2118_1512): Sugar hydrolase [K01191; EC 3.2.1.24]

This pathway is Other glycan degradation - Lactococcus lactis subsp. lactis NCDO 2118.
KEGG pathway llx00511
Class: Metabolism > Glycan biosynthesis and metabolism
